One subsystem of Path2Models BMID000000142031, a genome-scale metabolic model of Mycobacterium canettii (strain CIPT 140010059): 10 reactions and 11 genes.
The model assigns no subsystems; reactions are grouped by the KEGG pathway of their KEGG reaction, so a group may be only a fragment of its pathway. Arrows are two-way because the pipeline did not curate directions.

- glycerone phosphate <-> D-glyceraldehyde 3-phosphate in the intracellular. D-glyceraldehyde-3-phosphate aldose-ketose-isomerase (EC 5.3.1.1), encoded by tpiA [MCAN_14541]. KEGG R01015.
- beta-D-glucose 6-phosphate(2-) <-> 1D-myo-inositol 3-phosphate(2-) in the intracellular. 1D-myo-inositol-3-phosphate lyase (isomerizing) (EC 5.5.1.4), encoded by MCAN_RS00250 [MCAN_00451] or MetaCyc_GJCJ_49_MONOMER. KEGG R07324.
- H2O + 1D-myo-inositol 3-phosphate(2-) <-> myo-inositol + phosphate in the intracellular. 1D-myo-Inositol 3-phosphate phosphohydrolase (EC 3.1.3.25), encoded by MCAN_RS08455 [MCAN_16121] or suhB [MCAN_27271]. KEGG R01187.
- H2O + 1D-myo-inositol 4-phosphate(2-) <-> myo-inositol + phosphate in the intracellular. 1D-myo-Inositol 4-phosphate phosphohydrolase (EC 3.1.3.25), encoded by MCAN_RS08455 [MCAN_16121] or suhB [MCAN_27271]. KEGG R01186.
- H2O + 1D-myo-inositol 1-phosphate(2-) <-> myo-inositol + phosphate in the intracellular. 1D-myo-Inositol 1-phosphate phosphohydrolase (EC 3.1.3.25), encoded by MCAN_RS08455 [MCAN_16121] or suhB [MCAN_27271]. KEGG R01185.
- H(+) + CMP + a 1-phosphatidyl-1D-myo-inositol <-> myo-inositol + a CDP-diacylglycerol in the intracellular. CDP-diacylglycerol:myo-inositol 3-phosphatidyltransferase (EC 2.7.8.11), encoded by MetaCyc_GJCJ_2679_MONOMER. KEGG R01802.
- H2O + a 1-phosphatidyl-1D-myo-inositol <-> 1,2-diacyl-sn-glycerol + 1D-myo-inositol 1-phosphate(2-) in the intracellular. 1-Phosphatidyl-D-myo-inositol inositolphosphohydrolase (EC 3.1.4.3, 4.6.1.13), encoded by MCAN_RS09265 [MCAN_17701] or MCAN_RS12480 [MCAN_23811] or MCAN_RS12485 [MCAN_23821] or MCAN_RS12490 [MCAN_23831]. KEGG R03332.
- H2O + 1-phosphatidyl-1D-myo-inositol 3,4-bisphosphate <-> H(+) + 1D-myo-inositol 1,4,5-trisphosphate + 1,2-diacyl-sn-glycerol in the intracellular. 1-Phosphatidyl-1D-myo-inositol-4,5-bisphosphate inositoltrisphosphohydrolase (EC 3.1.4.11), no gene assigned. KEGG R03435.
- CoA + 3-oxopropanoate + NAD(+) <-> NADH(2-) + CO(2) + acetyl-CoA(4-) in the intracellular. 3-Oxopropanoate:NAD+ oxidoreductase (decarboxylating, CoA-acetylating) (EC 1.2.1.-, 1.2.1.18, 1.2.1.27), encoded by MCAN_RS03945 [MCAN_07571]. KEGG R00705.
- CO(2) + acetyl-CoA(4-) + NADPH <-> CoA + 3-oxopropanoate + NADP(+) in the intracellular. 3-Oxopropanoate:NADP+ oxidoreductase (decarboxylating, CoA-acetylating) (EC 1.2.1.-, 1.2.1.18), encoded by MCAN_RS03945 [MCAN_07571]. KEGG R00706.

Genes: tpiA, MCAN_RS03945, MCAN_RS08455, suhB, MCAN_RS00250, MetaCyc_GJCJ_49_MONOMER, MCAN_RS09265, MCAN_RS12480, MCAN_RS12485, MCAN_RS12490, MetaCyc_GJCJ_2679_MONOMER

Subsystem: Inositol phosphate metabolism